# Secondary metabolism > phenolics > flavonoid biosynthesis

Organism: Spirodela polyrhiza
Source: MapMan bin assignment (PLAZA 5.0)

Secondary metabolism > phenolics > flavonoid biosynthesis > polyketide/acetate pathway (4):
Spipo13G0015800 Spipo15G0009000 Spipo1G0017800 Spipo25G0001800

Secondary metabolism > phenolics > flavonoid biosynthesis > anthocyanidins (7):
Spipo17G0005000, Spipo20G0017000, Spipo10G0000200, Spipo7G0010700, Spipo14G0054900, Spipo17G0004900, Spipo8G0071400

Secondary metabolism > phenolics > flavonoid biosynthesis > chalcones (2):
- Spipo19G0016400
- Spipo4G0065100

Secondary metabolism > phenolics > flavonoid biosynthesis > flavanones (1):
Spipo29G0020600

Secondary metabolism > phenolics > flavonoid biosynthesis > flavones (2):
Spipo1G0077200, Spipo11G0037100

Secondary metabolism > phenolics > flavonoid biosynthesis > dihydroflavonols (4):
- Spipo0G0155000
- Spipo1G0061600
- Spipo2G0086600
- Spipo2G0086700

Secondary metabolism > phenolics > flavonoid biosynthesis > flavonols (1):
Spipo17G0004900

Secondary metabolism > phenolics > flavonoid biosynthesis > flavonol glycosides (4):
- Spipo0G0181600
- Spipo12G0015600
- Spipo25G0017700
- Spipo5G0006800

Secondary metabolism > phenolics > flavonoid biosynthesis > aurones (6):
Spipo25G0004100, Spipo24G0019000, Spipo25G0004200, Spipo24G0018800, Spipo0G0115000, Spipo24G0018500

Secondary metabolism > phenolics > flavonoid biosynthesis > isoflavonoids (7):
Spipo10G0036000 Spipo10G0021500 Spipo2G0016100 Spipo10G0022300 Spipo10G0021700 Spipo10G0021600 Spipo10G0035700

Identifier: 9.2.2
Parent bin: Secondary metabolism > phenolics
Child terms with annotated genes: Secondary metabolism > phenolics > flavonoid biosynthesis > polyketide/acetate pathway (4); Secondary metabolism > phenolics > flavonoid biosynthesis > anthocyanidins (7); Secondary metabolism > phenolics > flavonoid biosynthesis > chalcones (2); Secondary metabolism > phenolics > flavonoid biosynthesis > flavanones (1); Secondary metabolism > phenolics > flavonoid biosynthesis > flavones (2); Secondary metabolism > phenolics > flavonoid biosynthesis > dihydroflavonols (4); Secondary metabolism > phenolics > flavonoid biosynthesis > flavonols (1); Secondary metabolism > phenolics > flavonoid biosynthesis > flavonol glycosides (4); Secondary metabolism > phenolics > flavonoid biosynthesis > aurones (6); Secondary metabolism > phenolics > flavonoid biosynthesis > isoflavonoids (7)
